Organism: Musa acuminata
Source: MapMan bin assignment (PLAZA 5.0)

Genes assigned to this bin (3):
- Ma02_g21260
- Ma05_g06270
- Ma07_g13510

MapMan bin: Cell cycle organisation > cytokinesis > cell-plate formation > protein kinase (alpha-AURORA/AUR)
Identifier: 13.4.2.1
Parent bin: Cell cycle organisation > cytokinesis > cell-plate formation
